Coenzyme A biosynthesis in Carnobacterium alterfunditum

Class: Cofactor biosynthesis. Proteins placed by automatic annotation (unreviewed entries).

Sub-pathway: CoA from (R)-pantothenate
Step 1 of 5: pantothenate kinase (EC 2.7.1.33). Genes: coaA (SAMN05878443_2168, A0A1N6HY69)
  (R)-pantothenate + ATP = (R)-4'-phosphopantothenate + ADP + H(+) [RHEA:16373]
Step 3 of 5: phosphopantothenoylcysteine decarboxylase (EC 4.1.1.36); phosphopantothenate--cysteine ligase (CTP) (EC 6.3.2.5). Genes: coaBC (SAMN05878443_1385, A0A1N6GRU9)
  N-[(R)-4-phosphopantothenoyl]-L-cysteine + H(+) = (R)-4'-phosphopantetheine + CO2 [RHEA:16793]
  (R)-4'-phosphopantothenate + L-cysteine + CTP = N-[(R)-4-phosphopantothenoyl]-L-cysteine + CMP + diphosphate + H(+) [RHEA:19397]
Step 4 of 5: pantetheine-phosphate adenylyltransferase (EC 2.7.7.3). Genes: coaD (SAMN05878443_1343, A0A1N6GPK1)
  (R)-4'-phosphopantetheine + ATP + H(+) = 3'-dephospho-CoA + diphosphate [RHEA:19801]
Step 5 of 5: dephospho-CoA kinase (EC 2.7.1.24). Genes: coaE (SAMN05878443_1135, A0A1N6GC15)
  3'-dephospho-CoA + ATP = ADP + CoA + H(+) [RHEA:18245]
